L-arabinan degradation in Pseudonocardia kunmingensis

Class: Glycan metabolism. Proteins placed by automatic annotation (unreviewed entries).

Other members. Genes: FB558_4648 (A0A543DRV2)
